# Inositol phosphate metabolism - Mycobacterium stomatepiae
KEGG pathway msto00562
Organism: Mycobacterium stomatepiae (Prokaryotes > Bacteria > Actinomycetota > Mycobacterium)
Projected from a reference pathway through KEGG orthologs, so not all of it need apply to this organism.
Class: Metabolism > Carbohydrate metabolism

[Reactions]
1D-myo-Inositol 3-phosphate => myo-Inositol. 1D-myo-Inositol 3-phosphate + H2O <=> myo-Inositol + Orthophosphate (R01187, EC 3.1.3.25). Catalysed by myo-inositol-1(or 4)-monophosphatase: impA (MSTO_11060), suhB (MSTO_15710).
Inositol 1-phosphate => myo-Inositol. Inositol 1-phosphate + H2O <=> myo-Inositol + Orthophosphate (R01185, EC 3.1.3.25). Catalysed by myo-inositol-1(or 4)-monophosphatase: impA, suhB.
3-Oxopropanoate => Acetyl-CoA. 3-Oxopropanoate + CoA + NAD+ <=> Acetyl-CoA + CO2 + NADH + H+ (R00705, EC 1.2.1.18, 1.2.1.27). Catalysed by malonate-semialdehyde dehydrogenase (acetylating) / methylmalonate-semialdehyde dehydrogenase: mmsA_1 (MSTO_28310), mmsA_2 (MSTO_29890).
3-Oxopropanoate => Acetyl-CoA. 3-Oxopropanoate + CoA + NADP+ <=> Acetyl-CoA + CO2 + NADPH + H+ (R00706, EC 1.2.1.18). Catalysed by malonate-semialdehyde dehydrogenase (acetylating) / methylmalonate-semialdehyde dehydrogenase: mmsA_1, mmsA_2.
Glycerone phosphate => D-Glyceraldehyde 3-phosphate. D-Glyceraldehyde 3-phosphate <=> Glycerone phosphate (R01015, EC 5.3.1.1). Catalysed by triosephosphate isomerase (TIM): tpiA (MSTO_12700).
1D-myo-Inositol 3-phosphate => 1-Phosphatidyl-1D-myo-inositol 3-phosphate. 1D-myo-Inositol 3-phosphate + CDP-diacylglycerol <=> 1-Phosphatidyl-1D-myo-inositol 3-phosphate + CMP (R13328, EC 2.7.8.-). Catalysed by phosphatidylinositol phosphate synthase: pgsA1 (MSTO_14490).
myo-Inositol 4-phosphate => myo-Inositol. myo-Inositol 4-phosphate + H2O <=> myo-Inositol + Orthophosphate (R01186, EC 3.1.3.25). Catalysed by myo-inositol-1(or 4)-monophosphatase: impA, suhB.
D-Glucose 6-phosphate <=> 1D-myo-Inositol 3-phosphate (R07324, EC 5.5.1.4). Catalysed by myo-inositol-1-phosphate synthase: MSTO_09990, MSTO_39030.

[Other genes on the map]
sapM (MSTO_26500): acid phosphatase [K21302; EC 3.1.3.64]

[Compounds on the reference map, across all species]
Acetyl-CoA; D-Glucose 6-phosphate; Glycerone phosphate; D-Glyceraldehyde 3-phosphate; myo-Inositol; D-Glucuronate; 3-Oxopropanoate; D-Tagaturonate; 1,2-Diacyl-sn-glycerol; 2,4,6/3,5-Pentahydroxycyclohexanone; Inositol 1-phosphate; 1-Phosphatidyl-D-myo-inositol; Phytic acid; 1D-myo-Inositol 1,4-bisphosphate; 1D-myo-Inositol 1,3,4-trisphosphate; D-myo-Inositol 1,4,5-trisphosphate; 1D-myo-Inositol 1,3,4,5-tetrakisphosphate; 1-Phosphatidyl-1D-myo-inositol 4-phosphate; 1D-myo-Inositol 1,3,4,5,6-pentakisphosphate; myo-Inositol 4-phosphate; D-Bornesitol; L-Bornesitol; 1D-myo-Inositol 3-phosphate; D-myo-Inositol 1,3-bisphosphate; D-myo-Inositol 3,4-bisphosphate; 3D-3,5/4-Trihydroxycyclohexane-1,2-dione; 1D-myo-Inositol 1,3,4,6-tetrakisphosphate; 1D-myo-Inositol 3,4,5,6-tetrakisphosphate; 1-Phosphatidyl-1D-myo-inositol 3-phosphate; D-myo-Inositol 1,2,4,5,6-pentakisphosphate; Inositol 1,2,3,5,6-pentakisphosphate; 1-Phosphatidyl-D-myo-inositol 4,5-bisphosphate; Phosphatidylinositol-3,4,5-trisphosphate; scyllo-Inositol; 2-Deoxy-5-keto-D-gluconic acid; 2-Deoxy-5-keto-D-gluconic acid 6-phosphate; 1-Diphosinositol pentakisphosphate; 5-PP-InsP5; 1-Phosphatidyl-1D-myo-inositol 3,4-bisphosphate; 1D-myo-Inositol 1,4,5,6-tetrakisphosphate; 1-Phosphatidyl-1D-myo-inositol 3,5-bisphosphate; 1-Phosphatidyl-1D-myo-inositol 5-phosphate; 5-Deoxy-D-glucuronate; CDP-1L-myo-inositol; Bis(1L-myo-inositol)-3,1'-phosphate 1-phosphate; 1D-chiro-Inositol; 1-Keto-D-chiro-inositol; 1D-myo-Inositol 1,5-bis(diphosphate) 2,3,4,6-tetrakisphosphate; 3-Dehydro-scyllo-inosose; 5-Dehydro-L-gluconate

[Related pathways]
Glycolysis / Gluconeogenesis; Citrate cycle (TCA cycle); Pentose and glucuronate interconversions; Glycerophospholipid metabolism
